One subsystem of EMBL GEMs Actinotalea ferrariae CF5 4, a genome-scale metabolic model of Actinotalea ferrariae CF5 4: 3 reactions and 2 genes.
The model file names no subsystems; reactions are grouped by the subsystem or pathway that their identifiers have in BiGG, VMH, KEGG or MetaCyc, so a group may be only a fragment of its pathway.

- H+ [periplasm] + 3 Hydroxyphenylacetic acid [periplasm] => H+ [cytosol] + 3 Hydroxyphenylacetic acid [cytosol]. HPA permease, encoded by WP_052022572.1.
- H+ + NADH + O2 + 3 Hydroxyphenylacetic acid => H2O + NAD+ + 3-4-Dihydroxyphenylacetate in the cytosol. HPA monooxygenase (EC 1.14.14.9), no gene assigned.
- Phenylacetic acid [extracellular space] <=> Phenylacetic acid [periplasm]. Phenylacetic acid transport via outer membrane porin, encoded by WP_034226426.1.

Genes: WP_052022572.1, WP_034226426.1

Subsystem: Aromatic Acid Breakdown